# Amoebiasis - Eptesicus fuscus (big brown bat)
KEGG pathway efus05146
Organism: Eptesicus fuscus (big brown bat) (Eukaryotes > Animals > Mammals > Chiroptera)
Derived from the reference map by orthology, which does not show that the pathway is active here.
Class: Human Diseases > Infectious disease: parasitic

Interactions and regulation (reference wiring, genes placed by orthology):
* Key: -> activation, -| inhibition, => induced expression, =| repressed expression, --- binding, -+- dissociation, ..> indirect effect, -/- lost interaction, ... state change.
* HSPB1 -| NFKB1/RELA (indirect effect)
* GNA11 group (GNA11, GNA14, GNA15, 129147180 [GNAQ]) -> PLCB1 group (PLCB1, PLCB4, PLCB2, PLCB3) (indirect effect)
* PLCB1 group -> PRKCA/PRKCB/PRKCG via Diacylglycerol
* GNAS/GNAL/103285922 [GNAS] -> ADCY1 (indirect effect)
* IL1B -> IL1R1/IL1R2
* IL1R1/IL1R2 -> NFKB1/RELA (indirect effect)
* the complex of CD14 + TLR2/TLR4 -> NFKB1/RELA (indirect effect)
* ITGB2/ITGAM -> PIK3R3 group (PIK3R3, PIK3R2, PIK3R1, PIK3CA, PIK3CD, PIK3CB)
* PIK3R3 group -> Hydrogen peroxide (indirect effect)
* PRDX1 -| Hydrogen peroxide
* SERPINB3 group (SERPINB3, SERPINB13, 103303601 [SERPINB], 103304568 [SERPINB]) -| 103301542 [CTSG]/103301543 [CTSG]

Genes:
* PIK3CA (103286747): phosphatidylinositol 4,5-bisphosphate 3-kinase catalytic subunit alpha isoform [K00922; EC 2.7.1.153]
* PIK3CD (103295411): phosphatidylinositol 4,5-bisphosphate 3-kinase catalytic subunit delta isoform isoform X1 [K00922; EC 2.7.1.153]
* PIK3CB (103296140): phosphatidylinositol 4,5-bisphosphate 3-kinase catalytic subunit beta isoform isoform X1 [K00922; EC 2.7.1.153]
* 103301542: cathepsin G-like [K01319; EC 3.4.21.20]
* 103301543: cathepsin G-like [K01319; EC 3.4.21.20]
* ARG2 (103283637): arginase-2, mitochondrial isoform X1 [K01476; EC 3.5.3.1]
* ARG1 (103305665): arginase-1 isoform X2 [K01476; EC 3.5.3.1]
* CASP3 (103295435): caspase-3 isoform X1 [K02187; EC 3.4.22.56]
* NFKB1 (103299786): nuclear factor NF-kappa-B p105 subunit [K02580]
* PIK3R3 (103294784): phosphatidylinositol 3-kinase regulatory subunit gamma [K02649]
* PIK3R2 (103299551): phosphatidylinositol 3-kinase regulatory subunit beta [K02649]
* PIK3R1 (103305161): phosphatidylinositol 3-kinase regulatory subunit alpha isoform X1 [K02649]
* PRKCA (103293119): protein kinase C alpha type isoform X1 [K02677; EC 2.7.11.13]
* TNF (103300478): tumor necrosis factor isoform X1 [K03156]
* C8A (103284059): complement component 8 subunit alpha [K03997]
* C8B (103284060): complement component 8 subunit beta [K03998]
* C8G (103296091): complement component 8 subunit gamma [K03999]
* C9 (103298820): complement component 9 [K04000]
* PRKACB (103284158): cAMP-dependent protein kinase catalytic subunit beta [K04345; EC 2.7.11.11]
* PRKACA (103300989): cAMP-dependent protein kinase catalytic subunit alpha isoform X2 [K04345; EC 2.7.11.11]
* IL1R1 (103296831): interleukin-1 receptor type 1 isoform X1 [K04386]
* IL1R2 (103296806): interleukin-1 receptor type 2 isoform X1 [K04387]
* CD14 (103289828): monocyte differentiation antigen CD14 [K04391]
* HSPB1 (103286023): heat shock protein beta-1 [K04455]
* IL1B (103303246): interleukin-1 beta [K04519]
* GNAS (103285782): guanine nucleotide-binding protein G(s) subunit alpha isoform X4 [K04632]
* 103285922: neuroendocrine secretory protein 55-like [K04632]
* GNAL (103302698): guanine nucleotide-binding protein G(olf) subunit alpha isoform X1 [K04633]
* 129147180: guanine nucleotide-binding protein G(q) subunit alpha [K04634]
* GNA11 (103294255): guanine nucleotide-binding protein subunit alpha-11 isoform X1 [K04635]
* GNA14 (103286515): guanine nucleotide-binding protein subunit alpha-14 [K04636]
* GNA15 (103294254): guanine nucleotide-binding protein subunit alpha-15 isoform X3 [K04637]
* IFNG (103292513): interferon gamma [K04687]
* RELA (103291087): transcription factor p65 isoform X1 [K04735]
* IL6 (103292051): interleukin-6 [K05405]
* IL12A (103286786): interleukin-12 subunit alpha [K05406]
* IL12B (103291598): interleukin-12 subunit beta [K05425]
* CSF2 (103286945): granulocyte-macrophage colony-stimulating factor [K05427]
* IL10 (103297476): interleukin-10 [K05443]
* 103288017: growth-regulated protein homolog gamma-like [K05505]
* 103288018: growth-regulated protein homolog gamma-like [K05505]
* 129151883: growth-regulated protein homolog gamma-like isoform X1 [K05505]
* LAMC1 (103290016): laminin subunit gamma-1 [K05635]
* LAMB1 (103293759): laminin subunit beta-1 [K05636]
* LAMA2 (103285152): laminin subunit alpha-2 [K05637]
* LAMA1 (103304570): laminin subunit alpha-1 [K05637]
* ACTN1 (103283631): alpha-actinin-1 isoform X3 [K05699]
* ACTN4 (103284346): alpha-actinin-4 [K05699]
* VCL (103289456): vinculin [K05700]
* FN1 (103289335): fibronectin isoform X1 [K05717]
* PTK2 (103299759): focal adhesion kinase 1 isoform X3 [K05725; EC 2.7.10.2]
* PLCB1 (103285666): 1-phosphatidylinositol 4,5-bisphosphate phosphodiesterase beta-1 [K05858; EC 3.1.4.11]
* PLCB4 (103285667): 1-phosphatidylinositol 4,5-bisphosphate phosphodiesterase beta-4 [K05858; EC 3.1.4.11]
* PLCB2 (103287505): LOW QUALITY PROTEIN: 1-phosphatidylinositol 4,5-bisphosphate phosphodiesterase beta-2 [K05858; EC 3.1.4.11]
* PLCB3 (103302044): 1-phosphatidylinositol 4,5-bisphosphate phosphodiesterase beta-3 [K05858; EC 3.1.4.11]
* COL1A2 (103292730): collagen alpha-2(I) chain [K06236]
* COL1A1 (103297064): collagen alpha-1(I) chain [K06236]
* COL4A1 (103288231): collagen alpha-1(IV) chain [K06237]
* COL4A2 (103288305): collagen alpha-2(IV) chain [K06237]
* COL4A3 (103289387): collagen alpha-3(IV) chain [K06237]
* COL4A4 (103289388): collagen alpha-4(IV) chain [K06237]
* COL4A5 (103299486): collagen alpha-5(IV) chain isoform X1 [K06237]
* COL4A6 (103299489): collagen alpha-6(IV) chain [K06237]
* LAMA3 (103292196): laminin subunit alpha-3 isoform X1 [K06240]
* LAMA5 (103300280): laminin subunit alpha-5 [K06240]
* LAMA4 (103302909): laminin subunit alpha-4 [K06241]
* LAMB2 (103298900): laminin subunit beta-2 [K06243]
* 103300702: laminin, beta 2 [K06243]
* LAMB3 (103290074): laminin subunit beta-3 [K06244]
* LAMB4 (103293765): laminin subunit beta-4 [K06245]
* LAMC2 (103290017): laminin subunit gamma-2 [K06246]
* LAMC3 (103296167): laminin subunit gamma-3 [K06247]
* 103290533: T-cell surface glycoprotein CD1a-like [K06448]
* CD1D (103296591): antigen-presenting glycoprotein CD1d [K06448]
* 103296592: T-cell surface glycoprotein CD1b-2-like [K06448]
* 103304988: T-cell surface glycoprotein CD1e, membrane-associated-like [K06448]
* 129147910: T-cell surface glycoprotein CD1e, membrane-associated-like isoform X1 [K06448]
* 129147914: T-cell surface glycoprotein CD1e, membrane-associated-like isoform X1 [K06448]
* 129150732: T-cell surface glycoprotein CD1a-like [K06448]
* 129150741: T-cell surface glycoprotein CD1a-like [K06448]
* ITGAM (103296227): integrin alpha-M isoform X1 [K06461]
* ITGB2 (103289773): integrin beta-2 [K06464]
* 129148251: uncharacterized protein LOC129148251 [K06856]
* RAB5A (103296869): ras-related protein Rab-5A [K07887]
* RAB5B (103292407): ras-related protein Rab-5B [K07888]
* RAB5C (103293097): ras-related protein Rab-5C [K07889]
* RAB7A (103302274): ras-related protein Rab-7a [K07897; EC 3.6.5.2]
* RAB7B (103297486): ras-related protein Rab-7b [K07898]
* ADCY1 (103303616): adenylate cyclase type 1 [K08041; EC 4.6.1.1]
* 129150475: interleukin-8-like [K10030]
* CXCL8 (129150773): interleukin-8 [K10030]
* TLR2 (103288450): toll-like receptor 2 [K10159]
* TLR4 (103295671): toll-like receptor 4 [K10160]
* NOS2 (103291698): nitric oxide synthase, inducible [K13241; EC 1.14.13.39]
* PRDX1 (103294790): peroxiredoxin-1 [K13279; EC 1.11.1.24]
* TGFB1 (103284692): transforming growth factor beta-1 proprotein [K13375]
* TGFB2 (103293466): transforming growth factor beta-2 proprotein [K13376]
* TGFB3 (103283554): transforming growth factor beta-3 proprotein [K13377]
* 103303601: serpin B [K13963]
* SERPINB3 (103303648): serpin B [K13963]
* SERPINB13 (103303659): serpin B [K13963]
* 103304568: serpin B [K13963]
* PRKCB (103296210): protein kinase C beta type isoform X1 [K19662; EC 2.7.11.13]
* PRKCG (103303678): protein kinase C gamma type [K19663; EC 2.7.11.13]
* COL3A1 (103290580): collagen type III alpha [K19720]
